Pathway: Other glycan degradation - Sclerotinia sclerotiorum
KEGG pathway ssl00511
Organism: Sclerotinia sclerotiorum (Eukaryotes > Fungi > Ascomycetes > Leotiomycetes)
Derived from the reference map by orthology, which does not show that the pathway is active here.
Class: Metabolism > Glycan biosynthesis and metabolism

[Genes]
- SS1G_11763: hypothetical protein [K01190; EC 3.2.1.23]
- SS1G_10038: hypothetical protein [K12373; EC 3.2.1.52]
- SS1G_04148: hypothetical protein [K01191; EC 3.2.1.24]
- SS1G_05977: hypothetical protein [K01192; EC 3.2.1.25]
- SS1G_11535: hypothetical protein [K15923; EC 3.2.1.51]
